Glycine, serine and threonine metabolism in unclassified Sutterella (metagenomic species pangenome msp_0466)
Subsystem of Gut microbiome atlas model msp_0466, a genome-scale metabolic model of unclassified Sutterella (metagenomic species pangenome msp_0466). It holds 18 reactions.
The model file names no subsystems; reactions are grouped by the subsystem or pathway that their identifiers have in BiGG, VMH, KEGG or MetaCyc, so a group may be only a fragment of its pathway.

1. ATP:L-aspartate 4-phosphotransferase, EC 2.7.2.4
   ATP + L-Aspartate + H+ <=> ADP + 4-Phospho-L-aspartate  (cytosol)

2. L-Aspartate-4-semialdehyde:NADP+ oxidoreductase (phosphorylating), EC 1.2.1.11
   NADP + Phosphate + L-Aspartate4-semialdehyde <=> NADPH + 4-Phospho-L-aspartate  (cytosol)

3. L-O-Phosphoserine phosphohydrolase, EC 3.1.3.3
   H2O + phosphoserine => Phosphate + L-Serine + H+  (cytosol)

4. L-serine ammonia-lyase, EC 4.2.1.13, 4.3.1.15, 4.3.1.17, 4.3.1.19
   L-Serine => NH3 + Pyruvate  (cytosol)

5. L-Serine:glyoxylate aminotransferase, EC 2.6.1.45
   Glyoxalate + L-Serine <=> Glycine + Hydroxypyruvate  (cytosol)

6. L-Threonine acetaldehyde-lyase, EC 4.1.2.5
   Glycine + Acetaldehyde => L-Threonine  (cytosol)

7. 5,10-Methylenetetrahydrofolate:glycine hydroxymethyltransferase, EC 2.1.2.1
   H2O + Glycine + 5-10-Methylenetetrahydrofolate <=> L-Serine + Tetrahydrofolate  (cytosol)

8. L-Serine hydro-lyase (adding indoleglycerol-phosphate), EC 4.2.1.20
   L-Serine + Indoleglycerol phosphate => H2O + L-Tryptophan + Glyceraldehyde3-phosphate  (cytosol)

9. CDPdiacylglycerol:L-serine 3-O-phosphatidyltransferase, EC 2.7.8.8
   L-Serine + CDP-diacylglycerol => CMP + H+ + ps_BS  (cytosol)

10. D-Glycerate:NADP+ 2-oxidoreductase, EC 1.1.1.26, 1.1.1.29, 1.1.1.81
   NADH + H+ + Hydroxypyruvate => NAD + Glycerate  (cytosol)

11. L-Cystathionine Lysteine-lyase (deaminating), EC 4.4.1.1
   H2O + Cystathionine <=> NH3 + L-Cysteine + 2-Oxobutyrate  (cytosol)

12. ATP:L-homoserine O-phosphotransferase, EC 2.7.1.39
   ATP + L-Homoserine => ADP + O-Phospho-L-homoserine  (cytosol)

13. O-Phospho-L-homoserine phospho-lyase (adding water), EC 4.2.3.1, 4.2.99.2
   H2O + O-Phospho-L-homoserine => Phosphate + H+ + L-Threonine  (cytosol)

14. p-cumic alcohol:NAD+ oxidoreductase, EC 1.2.1.8
   H2O + NAD + Betaine aldehyde => NADH + 2 H+ + BET  (cytosol)

15. p-Cumic alcohol:NADP+ oxidoreductase, EC 1.2.1.8
   H2O + NADP + Betaine aldehyde => NADPH + 2 H+ + BET  (cytosol)

16. 3-Phosphoserine:2-oxoglutarate aminotransferase, EC 2.6.1.52
   2-Oxoglutarate + phosphoserine <=> L-Glutamate + 3-Phosphonooxypyruvate  (cytosol)

17. 3-Phospho-D-glycerate:NAD+ 2-oxidoreductase, EC 1.1.1.95
   NADH + H+ + 3-Phosphonooxypyruvate => NAD + 3-Phosphoglycerate  (cytosol)

18. L-Allothreonine acetaldehyde-lyase, EC 4.1.2.5
   L-Allothreonine => Glycine + Acetaldehyde  (cytosol)